# Xylt2
Organism: Rattus norvegicus (translated from human by orthology)
Evidence: text mining, prediction, high-throughput screens or automatic expansion of pathway diagrams; not curated as such by hand
Identifier: A6HI66

Text-mined or predicted regulation:
1. Sp1 (Transcription factor Sp1) induces transcription of Xylt2 [ExTRI; PMID 22886070]
2. Spi1 induces transcription of Xylt2 [ExTRI; PMID 22886070]
3. Transcription factors without a cited paper, each regulates transcription of Xylt2: A0A8I5ZMQ8, E2f4, Egr1, Esr1, Foxa1, Gata3, Tfap2c [PAZAR, DoRothEA confidence D]; E2f5, Thap1 [ReMap, DoRothEA confidence D]; Hnf4a [JASPAR, PAZAR, DoRothEA confidence C]